Gut microbiome atlas model msp_0064: Starch and sucrose metabolism
Organism: unclassified Bacteroidales [Alistipes] sp. CAG:435 (metagenomic species pangenome msp_0064)
17 reactions.
The model file names no subsystems; reactions are grouped by the subsystem or pathway that their identifiers have in BiGG, VMH, KEGG or MetaCyc, so a group may be only a fragment of its pathway.

- H2O + CELB => 2 beta-D-Glucose in the cytosol. beta-D-Glucoside glucohydrolase (EC 3.2.1.21), no gene assigned.
- H2O + CELB => 2 D-Glucose in the cytosol. 1,4-beta-D-Glucan glucohydrolase (EC 3.2.1.74, 3.2.1.21), no gene assigned.
- Maltose + Amylotriose <=> D-Glucose + Maltotetraose in the cytosol. Amylomaltase (maltotriose) (EC 2.4.1.25), no gene assigned.
- Maltose + Maltotetraose <=> D-Glucose + Maltopentaose in the cytosol. Amylomaltase (maltotetraose) (EC 2.4.1.25), no gene assigned.
- Maltose + Maltopentaose <=> D-Glucose + Maltohexaose in the cytosol. Amylomaltase (maltopentaose) (EC 2.4.1.25), no gene assigned.
- H2O + Trehalose 6-phosphate => D-Glucose + D-glucose-6-phosphate in the cytosol. alpha,alpha-Trehalose-6-phosphate phosphoglucohydrolase (EC 3.2.1.122, 3.2.1.93), no gene assigned.
- UDPglucuronate <=> UDPgalacturonate in the cytosol. UDPglucuronate 4-epimerase (EC 5.1.3.6), no gene assigned.
- beta-D-Glucose 1-phosphate <=> beta-D-Glucose 6-phosphate in the cytosol. beta-D-Glucose 1-phosphate 1,6-phosphomutase (EC 5.4.2.6), no gene assigned.
- Phosphate + H+ + Starch <=> Glucose-1-phosphate + Amylose in the cytosol. 1,4-alpha-D-Glucan:orthophosphate alpha-D-glucosyltransferase (EC 2.4.1.1), no gene assigned.
- ATP + Glucose-1-phosphate <=> PPi + ADPglucose in the cytosol. ATP:alpha-D-glucose-1-phosphate adenyltransferase (EC 2.7.7.27), no gene assigned.
- H2O + Cyclomaltodextrin => Maltodextrin in the cytosol. Cyclomaltodextrin dextrin-hydrolase (decyclizing) (EC 3.2.1.54), no gene assigned.
- H2O + D-Glucoside => D-Glucose + ROH in the cytosol. D-Glucoside glucohydrolase (EC 3.2.1.21), no gene assigned.
- Starch => 4 D-Glucose + Maltose in the cytosol. 1,4-alpha-D-Glucan maltohydrolase (EC 3.2.1.2), no gene assigned.
- H2O + Maltose => 2 D-Glucose in the cytosol. alpha-D-Glucoside glucohydrolase (EC 3.2.1.20), no gene assigned.
- Maltose <=> TRHL in the cytosol. Maltose alpha-D-glucosylmutase (EC 5.4.99.16), no gene assigned.
- H2O + TRHL => 2 D-Glucose in the cytosol. alpha,alpha-Trehalose glucohydrolase (EC 3.2.1.28), no gene assigned.
- H+ + Maltose + Protein N-pros-phosphohistidine => maltose-6-phosphate + Protein histidine in the cytosol. Protein-N(pai)-phosphohistidine:sugar N(pai)-phosphotransferase (EC 2.7.1.69), no gene assigned.